Protein biosynthesis > aminoacyl-tRNA synthetase activities > histidine-tRNA ligase
Gossypium hirsutum, MapMan bin assignment (PLAZA 5.0)

Identifier: 17.2.10
Parent bin: Protein biosynthesis > aminoacyl-tRNA synthetase activities

Genes assigned to this bin (4):
- Gohir.A01G141700
- Gohir.D01G130500
- Gohir.D08G246100
- Gohir.A08G225700
